Protein homeostasis > ubiquitin-proteasome system > ubiquitin-fold protein deconjugation > ubiquitin deconjugation > UCH deubiquitinase activities > deubiquitinase (UCH1/2)
Glycine max, MapMan bin assignment (MapMan store resource 533)

Identifier: 19.2.3.1.3.1
Parent bin: Protein homeostasis > ubiquitin-proteasome system > ubiquitin-fold protein deconjugation > ubiquitin deconjugation > UCH deubiquitinase activities

Genes assigned to this bin (2):
- LOC100802014 (ubiquitin carboxyl-terminal hydrolase 2)
- LOC100792356 (ubiquitin carboxyl-terminal hydrolase 2)
